Pathway: Teichoic acid biosynthesis - Pengzhenrongella phosphoraccumulans
KEGG pathway pphp00552
Organism: Pengzhenrongella phosphoraccumulans (Prokaryotes > Bacteria > Actinomycetota > Pengzhenrongella)
Derived from the reference map by orthology, which does not show that the pathway is active here.
Class: Metabolism > Glycan biosynthesis and metabolism

Reactions:
di-trans,poly-cis-Undecaprenyl diphosphate => di-trans,poly-cis-Undecaprenyl phosphate. di-trans,poly-cis-Undecaprenyl diphosphate + H2O <=> di-trans,poly-cis-Undecaprenyl phosphate + Orthophosphate (R05627, EC 3.6.1.27). Catalysed by undecaprenyl-diphosphatase: VTA80_08990, VTA80_18475.
UDP-N-acetyl-D-glucosamine + di-trans,poly-cis-Undecaprenyl phosphate => N-Acetyl-alpha-D-glucosaminyl-diphospho-ditrans,octacis-undecaprenol. UDP-N-acetyl-D-glucosamine + di-trans,poly-cis-Undecaprenyl phosphate <=> N-Acetyl-alpha-D-glucosaminyl-diphospho-ditrans,octacis-undecaprenol + UMP (R12859, EC 2.7.8.33). Catalysed by UDP-GlcNAc:undecaprenyl-phosphate/decaprenyl-phosphate GlcNAc-1-phosphate transferase: VTA80_04545.
